One subsystem of Gut microbiome atlas model msp_0767, a genome-scale metabolic model of unclassified Tyzzerella (metagenomic species pangenome msp_0767): 3 reactions.
The model file names no subsystems; reactions are grouped by the subsystem or pathway that their identifiers have in BiGG, VMH, KEGG or MetaCyc, so a group may be only a fragment of its pathway.

- H2O + GSH <-> L-Glutamate + Cys-Gly in the cytosol. glutathione hydralase (periplasmic) (EC 2.3.2.2, 3.4.11.4), no gene assigned.
- H2O + Cys-Gly <-> Glycine + L-Cysteine in the cytosol. membrane alanyl aminopeptidase (EC 3.4.11.2, 3.4.11.1, 3.4.11.23, 3.4.13.3), no gene assigned.
- S-Adenosylmethioninamine + Cadaverine -> H+ + 5-Methylthioadenosine + Aminopropylcadaverine in the cytosol. S-adenosylmethioninamine:cadaverine 3-aminopropyltransferase (EC 2.5.1.16), no gene assigned.

Subsystem: Glutathione metabolism